# WNT9B
Organism: Sus scrofa

Receptors in cell-cell communication lists:
1. FZD10: listed by ConnectomeDB2025; inferred from the human pair; PMID 28733458
2. FZD4: listed by ConnectomeDB2025; inferred from the human pair; PMID 28733458
3. FZD5: listed by ConnectomeDB2025; inferred from the human pair; PMID 28733458, 30978219
4. FZD6: listed by ConnectomeDB2025; inferred from the human pair; PMID 24873871
5. FZD8: listed by ConnectomeDB2025; inferred from the human pair; PMID 20093360, 28733458
6. LRP5: listed by ConnectomeDB2025; inferred from the human pair; PMID 22433869
7. LRP6: listed by ConnectomeDB2025; inferred from the human pair; PMID 20093360